AGORA2 Mycobacterium tuberculosis variant pinnipedii MP2: Nucleotide interconversion
Organism: Mycobacterium tuberculosis variant pinnipedii MP2
42 reactions and 34 genes.
Reactions are grouped by the subsystem they have in other AGORA2 strains.

1. Adenylate Kinase, EC 2.7.4.3
   AMP + ATP <=> 2 ADP  (cytoplasm)
   Genes: Mycobacterium_tuberculosis_variant_pinnipedii_MP2__.RAST.CDS.4159

2. adenylate kinase (Inorganic triphosphate), EC 2.7.4.3
   AMP + triphosphate(5-) <=> ADP + Diphosphate  (cytoplasm)
   Genes: Mycobacterium_tuberculosis_variant_pinnipedii_MP2__.RAST.CDS.4159

3. Adenylate Cyclase, EC 4.6.1.1
   ATP => 3,5-cyclic AMP(1-) + Diphosphate  (cytoplasm)
   Genes: Mycobacterium_tuberculosis_variant_pinnipedii_MP2__.RAST.CDS.2749 or Mycobacterium_tuberculosis_variant_pinnipedii_MP2__.RAST.CDS.3208 or Mycobacterium_tuberculosis_variant_pinnipedii_MP2__.RAST.CDS.3207 or Mycobacterium_tuberculosis_variant_pinnipedii_MP2__.RAST.CDS.2381 or Mycobacterium_tuberculosis_variant_pinnipedii_MP2__.RAST.CDS.3205 or Mycobacterium_tuberculosis_variant_pinnipedii_MP2__.RAST.CDS.1387 or Mycobacterium_tuberculosis_variant_pinnipedii_MP2__.RAST.CDS.593 or Mycobacterium_tuberculosis_variant_pinnipedii_MP2__.RAST.CDS.1745 or Mycobacterium_tuberculosis_variant_pinnipedii_MP2__.RAST.CDS.1516 or Mycobacterium_tuberculosis_variant_pinnipedii_MP2__.RAST.CDS.3206 or Mycobacterium_tuberculosis_variant_pinnipedii_MP2__.RAST.CDS.3209 or Mycobacterium_tuberculosis_variant_pinnipedii_MP2__.RAST.CDS.3208 or Mycobacterium_tuberculosis_variant_pinnipedii_MP2__.RAST.CDS.3207 or Mycobacterium_tuberculosis_variant_pinnipedii_MP2__.RAST.CDS.2749 or Mycobacterium_tuberculosis_variant_pinnipedii_MP2__.RAST.CDS.593 or Mycobacterium_tuberculosis_variant_pinnipedii_MP2__.RAST.CDS.1387 or Mycobacterium_tuberculosis_variant_pinnipedii_MP2__.RAST.CDS.3205 or Mycobacterium_tuberculosis_variant_pinnipedii_MP2__.RAST.CDS.2381 or Mycobacterium_tuberculosis_variant_pinnipedii_MP2__.RAST.CDS.1516 or Mycobacterium_tuberculosis_variant_pinnipedii_MP2__.RAST.CDS.1745 or Mycobacterium_tuberculosis_variant_pinnipedii_MP2__.RAST.CDS.3209 or Mycobacterium_tuberculosis_variant_pinnipedii_MP2__.RAST.CDS.3206

4. Adenosine Kinase, EC 2.7.1.20, 2.7.1.74
   Adenosine + ATP => ADP + AMP + proton  (cytoplasm)
   Genes: Mycobacterium_tuberculosis_variant_pinnipedii_MP2__.RAST.CDS.2370

5. ADPribose Diphosphatase, EC 3.6.1.13
   ADPribose + Water => AMP + 2 proton + alpha-D-Ribose 5-phosphate  (cytoplasm)
   Genes: Mycobacterium_tuberculosis_variant_pinnipedii_MP2__.RAST.CDS.1826

6. Adenylosuccinate Synthase, EC 6.3.4.4
   L-aspartate + GTP + IMP => N6-(1,2-Dicarboxyethyl)-AMP + GDP + 2 proton + hydrogenphosphate  (cytoplasm)
   Genes: Mycobacterium_tuberculosis_variant_pinnipedii_MP2__.RAST.CDS.1140

7. 3, 5-Bisphosphate Nucleotidase, EC 3.1.3.7, 3.1.3.97
   Water + adenosine 3,5-bismonophosphate(4-) => AMP + hydrogenphosphate  (cytoplasm)

8. Cytidylate Kinase (CMP), EC 2.7.4.14, 2.7.4.25
   ATP + CMP <=> ADP + CDP  (cytoplasm)
   Genes: Mycobacterium_tuberculosis_variant_pinnipedii_MP2__.RAST.CDS.1844

9. Nucleoside-Diphosphate Kinase (ATP:CDP), EC 2.7.4.6
   ATP + CDP <=> ADP + CTP  (cytoplasm)
   Genes: Mycobacterium_tuberculosis_variant_pinnipedii_MP2__.RAST.CDS.606

10. Ribonucleoside-Diphosphate Reductase (CDP), EC 1.17.4.1
   CDP + Reduced thioredoxin => dCDP + Water + Oxidized thioredoxin  (cytoplasm)
   Genes: Mycobacterium_tuberculosis_variant_pinnipedii_MP2__.RAST.CDS.548 and (Mycobacterium_tuberculosis_variant_pinnipedii_MP2__.RAST.CDS.1607 or Mycobacterium_tuberculosis_variant_pinnipedii_MP2__.RAST.CDS.552) and Mycobacterium_tuberculosis_variant_pinnipedii_MP2__.RAST.CDS.549

11. Cytidylate Kinase (dCMP), EC 2.7.4.13, 2.7.4.14, 2.7.4.25
   ATP + dCMP <=> ADP + dCDP  (cytoplasm)
   Genes: Mycobacterium_tuberculosis_variant_pinnipedii_MP2__.RAST.CDS.1844

12. Nucleoside-Diphosphate Kinase (ATP:dCDP), EC 2.7.4.6
   ATP + dCDP <=> ADP + dCTP  (cytoplasm)
   Genes: Mycobacterium_tuberculosis_variant_pinnipedii_MP2__.RAST.CDS.606

13. Deoxyadenosine Deaminase, EC 3.5.4.4
   2-deoxyadenosine + Water + proton => Deoxyinosine + Ammonium  (cytoplasm)
   Genes: Mycobacterium_tuberculosis_variant_pinnipedii_MP2__.RAST.CDS.3253

14. Deoxyguanylate Kinase (dGMP:ATP), EC 2.7.4.12, 2.7.4.13, 2.7.4.8
   ATP + dGMP <=> ADP + dGDP  (cytoplasm)
   Genes: Mycobacterium_tuberculosis_variant_pinnipedii_MP2__.RAST.CDS.719

15. Nucleoside-Diphosphate Kinase (ATP:dGDP), EC 2.7.4.6
   ATP + dGDP <=> ADP + dGTP  (cytoplasm)
   Genes: Mycobacterium_tuberculosis_variant_pinnipedii_MP2__.RAST.CDS.606

16. Deoxyuridine Phosphorylase, EC 2.4.2.1, 2.4.2.2, 2.4.2.3, 2.4.2.4
   Deoxyuridine + hydrogenphosphate <=> 2-Deoxy-D-ribose 1-phosphate + uracil  (cytoplasm)
   Genes: Mycobacterium_tuberculosis_variant_pinnipedii_MP2__.RAST.CDS.3260

17. Guanosine ribohydrolase, EC 3.2.2.1
   Guanosine + Water => Guanine + D-ribose  (cytoplasm)
   Genes: Mycobacterium_tuberculosis_variant_pinnipedii_MP2__.RAST.CDS.1576

18. IMP Dehydrogenase, EC 1.1.1.205
   Water + IMP + Nicotinamide adenine dinucleotide => proton + Nicotinamide adenine dinucleotide - reduced + Xanthosine 5-phosphate  (cytoplasm)
   Genes: Mycobacterium_tuberculosis_variant_pinnipedii_MP2__.RAST.CDS.1556 or Mycobacterium_tuberculosis_variant_pinnipedii_MP2__.RAST.CDS.1557 or Mycobacterium_tuberculosis_variant_pinnipedii_MP2__.RAST.CDS.414

19. GMP Synthase, EC 6.3.5.2
   ATP + L-glutamine + Water + Xanthosine 5-phosphate => AMP + L-glutamate + GMP + 2 proton + Diphosphate  (cytoplasm)
   Genes: Mycobacterium_tuberculosis_variant_pinnipedii_MP2__.RAST.CDS.1572

20. Guanylate Kinase (GMP:ATP), EC 2.7.4.8
   ATP + GMP <=> ADP + GDP  (cytoplasm)
   Genes: Mycobacterium_tuberculosis_variant_pinnipedii_MP2__.RAST.CDS.719

21. guanylate kinase (GMPdATP), EC 2.7.4.8
   dATP + GMP <=> dADP + GDP  (cytoplasm)
   Genes: Mycobacterium_tuberculosis_variant_pinnipedii_MP2__.RAST.CDS.719

22. Nucleoside-Diphosphate Kinase (ATP:dADP), EC 2.7.4.6
   ATP + dADP <=> ADP + dATP  (cytoplasm)
   Genes: Mycobacterium_tuberculosis_variant_pinnipedii_MP2__.RAST.CDS.606

23. ATP:AMP Phosphotransferase Ec:2.7.4.11
   ATP + dAMP(2-) <=> ADP + dADP  (cytoplasm)
   Genes: Mycobacterium_tuberculosis_variant_pinnipedii_MP2__.RAST.CDS.4159

24. Inosine hydrolase, EC 3.2.2.8
   Water + Inosine => Hypoxanthine + D-ribose  (cytoplasm)
   Genes: Mycobacterium_tuberculosis_variant_pinnipedii_MP2__.RAST.CDS.1576

25. Nucleoside-Diphosphate Kinase (ATP:GDP), EC 2.7.4.6
   ATP + GDP <=> ADP + GTP  (cytoplasm)
   Genes: Mycobacterium_tuberculosis_variant_pinnipedii_MP2__.RAST.CDS.606

26. Nucleoside-Diphosphate Kinase (ATP:UDP), EC 2.7.4.6
   ATP + UDP <=> ADP + UTP  (cytoplasm)
   Genes: Mycobacterium_tuberculosis_variant_pinnipedii_MP2__.RAST.CDS.606

27. CTP Synthase (NH3), EC 6.3.4.2
   ATP + Ammonium + UTP => ADP + CTP + 2 proton + hydrogenphosphate  (cytoplasm)
   Genes: Mycobacterium_tuberculosis_variant_pinnipedii_MP2__.RAST.CDS.1825

28. Purine-Nucleoside Phosphorylase (Adenosine), EC 2.4.2.1
   Adenosine + hydrogenphosphate <=> Adenine + alpha-D-Ribose 1-phosphate  (cytoplasm)
   Genes: Mycobacterium_tuberculosis_variant_pinnipedii_MP2__.RAST.CDS.3260

29. Purine-Nucleoside Phosphorylase (Xanthosine), EC 2.4.2.-, 2.4.2.1
   hydrogenphosphate + xanthosine <=> alpha-D-Ribose 1-phosphate + Xanthine  (cytoplasm)
   Genes: Mycobacterium_tuberculosis_variant_pinnipedii_MP2__.RAST.CDS.3260

30. Ribonucleoside-Diphosphate Reductase (ADP), EC 1.17.4.1
   ADP + Reduced thioredoxin => dADP + Water + Oxidized thioredoxin  (cytoplasm)
   Genes: (Mycobacterium_tuberculosis_variant_pinnipedii_MP2__.RAST.CDS.1607 or Mycobacterium_tuberculosis_variant_pinnipedii_MP2__.RAST.CDS.552) and Mycobacterium_tuberculosis_variant_pinnipedii_MP2__.RAST.CDS.549 and Mycobacterium_tuberculosis_variant_pinnipedii_MP2__.RAST.CDS.548

31. Ribonucleoside-Diphosphate Reductase (GDP), EC 1.17.4.1
   GDP + Reduced thioredoxin => dGDP + Water + Oxidized thioredoxin  (cytoplasm)
   Genes: Mycobacterium_tuberculosis_variant_pinnipedii_MP2__.RAST.CDS.548 and Mycobacterium_tuberculosis_variant_pinnipedii_MP2__.RAST.CDS.549 and (Mycobacterium_tuberculosis_variant_pinnipedii_MP2__.RAST.CDS.1607 or Mycobacterium_tuberculosis_variant_pinnipedii_MP2__.RAST.CDS.552)

32. Ribonucleoside-Diphosphate Reductase (UDP), EC 1.17.4.1
   Reduced thioredoxin + UDP => dUDP + Water + Oxidized thioredoxin  (cytoplasm)
   Genes: Mycobacterium_tuberculosis_variant_pinnipedii_MP2__.RAST.CDS.549 and (Mycobacterium_tuberculosis_variant_pinnipedii_MP2__.RAST.CDS.552 or Mycobacterium_tuberculosis_variant_pinnipedii_MP2__.RAST.CDS.1607) and Mycobacterium_tuberculosis_variant_pinnipedii_MP2__.RAST.CDS.548

33. Nucleoside-Diphosphate Kinase (ATP:dUDP), EC 2.7.4.6
   ATP + dUDP <=> ADP + dUTP  (cytoplasm)
   Genes: Mycobacterium_tuberculosis_variant_pinnipedii_MP2__.RAST.CDS.606

34. Sulfate Adenylyltransferase, EC 2.7.7.4
   ATP + proton + sulfate => 5-adenylyl sulfate(2-) + Diphosphate  (cytoplasm)
   Genes: Mycobacterium_tuberculosis_variant_pinnipedii_MP2__.RAST.CDS.1444 or Mycobacterium_tuberculosis_variant_pinnipedii_MP2__.RAST.CDS.1445

35. Adenylyl-Sulfate Kinase, EC 2.7.1.25
   5-adenylyl sulfate(2-) + ATP => ADP + proton + Phosphoadenosine phosphosulfate  (cytoplasm)
   Genes: Mycobacterium_tuberculosis_variant_pinnipedii_MP2__.RAST.CDS.1445

36. Thymidylate Synthase, EC 2.1.1.45
   dUMP + 5,10-Methylenetetrahydrofolate => 7,8-Dihydrofolate + dTMP  (cytoplasm)
   Genes: Mycobacterium_tuberculosis_variant_pinnipedii_MP2__.RAST.CDS.1329

37. DTMP Kinase, EC 2.7.4.12, 2.7.4.13, 2.7.4.9
   ATP + dTMP => ADP + dTDP  (cytoplasm)
   Genes: Mycobacterium_tuberculosis_variant_pinnipedii_MP2__.RAST.CDS.3323

38. Nucleoside-Diphosphate Kinase (ATP:dTDP), EC 2.7.4.6
   ATP + dTDP <=> ADP + dTTP  (cytoplasm)
   Genes: Mycobacterium_tuberculosis_variant_pinnipedii_MP2__.RAST.CDS.606

39. UMP Kinase, EC 2.7.4.14, 2.7.4.22, 2.7.4.4
   ATP + UMP <=> ADP + UDP  (cytoplasm)

40. Xanthosine hydrolase, EC 3.2.2.8
   Water + xanthosine => D-ribose + Xanthine  (cytoplasm)
   Genes: Mycobacterium_tuberculosis_variant_pinnipedii_MP2__.RAST.CDS.1576

41. ITPcytidine 5-phosphotransferase, EC 2.7.4.14
   Cytidine + ITP(3-) => CMP + proton + IDP(3-)  (cytoplasm)
   Genes: Mycobacterium_tuberculosis_variant_pinnipedii_MP2__.RAST.CDS.1844

42. Nucleoside-Diphosphate Kinase (ATP:IDP), EC 2.7.4.6
   ATP + IDP(3-) <=> ADP + ITP(3-)  (cytoplasm)
   Genes: Mycobacterium_tuberculosis_variant_pinnipedii_MP2__.RAST.CDS.606